Valine, leucine and isoleucine degradation in Zygosaccharomyces rouxii
Subsystem of ecModel_batch_improved (Yeast-Species-GEMs, ec_Zygosaccharomyces_rouxii_GEM), a genome-scale metabolic model of Zygosaccharomyces rouxii. It holds 59 reactions and 16 genes.

- 3-oxooctadecanoyl-CoA + coenzyme A => acetyl-CoA + palmitoyl-CoA in the peroxisome. acetyl-CoA C-acyltransferase (palmitoyl-CoA) (EC 2.3.1.16), encoded by C5DSG5_ZYGRC.
- 3-oxohexacosanoyl-CoA + coenzyme A => acetyl-CoA + tetracosanoyl-CoA in the peroxisome. acetyl-CoA C-acyltransferase (tetracosanoyl-CoA) (EC 2.3.1.16), encoded by C5DSG5_ZYGRC.
- 3-oxopalmitoyl-CoA + coenzyme A => acetyl-CoA + myristoyl-CoA in the peroxisome. acetyl-CoA C-acyltransferase (myristoyl-CoA) (EC 2.3.1.16), encoded by C5DSG5_ZYGRC.
- 3-oxotetradecanoyl-CoA + coenzyme A => acetyl-CoA + lauroyl-CoA in the peroxisome. acetyl-CoA C-acyltransferase (lauroyl-CoA) (EC 2.3.1.16), encoded by C5DSG5_ZYGRC.
- 3-oxodecanoyl-CoA + coenzyme A => acetyl-CoA + octanoyl-CoA in the peroxisome. acetyl-CoA C-acyltransferase (octanoyl-CoA) (EC 2.3.1.16), encoded by C5DSG5_ZYGRC.
- 3-oxolauroyl-CoA + coenzyme A => acetyl-CoA + decanoyl-CoA in the peroxisome. acetyl-CoA C-acyltransferase (decanoyl-CoA) (EC 2.3.1.16), encoded by C5DSG5_ZYGRC.
- acetaldehyde + H2O + NADP(+) => acetate + 2 H+ + NADPH in the cytoplasm. aldehyde dehydrogenase (acetaldehyde, NADP) (EC 1.2.1.4), encoded by C5DSI8_ZYGRC or C5DTH7_ZYGRC.
- acetaldehyde + H2O + NAD => acetate + 2 H+ + NADH in the mitochondrion. aldehyde dehydrogenase (acetylaldehyde, NAD) (EC 1.2.1.5), encoded by C5DSI8_ZYGRC or C5DTH7_ZYGRC.
- acetaldehyde + H2O + NADP(+) => acetate + 2 H+ + NADPH in the mitochondrion. aldehyde dehydrogenase (acetylaldehyde, NADP) (EC 1.2.1.5), encoded by C5DSI8_ZYGRC or C5DTH7_ZYGRC.
- H2O + indol-3-ylacetaldehyde + NAD => 2 H+ + indole-3-acetate + NADH in the mitochondrion. aldehyde dehydrogenase (indole-3-acetaldehyde, NAD) (EC 1.2.1.5), encoded by C5DSI8_ZYGRC or C5DTH7_ZYGRC.
- H2O + indol-3-ylacetaldehyde + NADP(+) => 2 H+ + indole-3-acetate + NADPH in the cytoplasm. aldehyde dehydrogenase (indole-3-acetaldehyde, NADP) (EC 1.2.1.4), encoded by C5DSI8_ZYGRC or C5DTH7_ZYGRC.
- H2O + indol-3-ylacetaldehyde + NADP(+) => 2 H+ + indole-3-acetate + NADPH in the mitochondrion. aldehyde dehydrogenase (indole-3-acetaldehyde, NADP) (EC 1.2.1.5), encoded by C5DSI8_ZYGRC or C5DTH7_ZYGRC.
- 4-aminobutanal + H2O + NAD => gamma-aminobutyrate + 2 H+ + NADH in the mitochondrion. Aminobutyraldehyde dehydrogenase (EC 1.2.1.5), encoded by C5DSI8_ZYGRC or C5DTH7_ZYGRC.
- coenzyme A + acetoacetyl-CoA => 2 acetyl-CoA in the peroxisome. acetyl-CoA C-acyltransferase (acetyl-CoA) (EC 2.3.1.16), encoded by C5DSG5_ZYGRC.
- coenzyme A + 3-oxohexanoyl-CoA => acetyl-CoA + butanoyl-CoA in the peroxisome. acetyl-CoA C-acyltransferase (butanoyl-CoA) (EC 2.3.1.16), encoded by C5DSG5_ZYGRC.
- coenzyme A + 3-oxooctanoyl-CoA => acetyl-CoA + hexanoyl-CoA in the peroxisome. acetyl-CoA C-acyltransferase (hexanoyl-CoA) (EC 2.3.1.16), encoded by C5DSG5_ZYGRC.
- coenzyme A + 3-oxoicosanoyl-CoA => acetyl-CoA + stearoyl-CoA in the peroxisome. acetyl-CoA C-acyltransferase (stearoyl-CoA) (EC 2.3.1.16), encoded by C5DSG5_ZYGRC.
- coenzyme A + 3-oxodocosanoyl-CoA => acetyl-CoA + icosanoyl-CoA in the peroxisome. acetyl-CoA C-acyltransferase (icosanoyl-CoA) (EC 2.3.1.16), encoded by C5DSG5_ZYGRC.
- coenzyme A + 3-oxotetracosanoyl-CoA => acetyl-CoA + docosanoyl-CoA in the peroxisome. acetyl-CoA C-acyltransferase (docosanoyl-CoA) (EC 2.3.1.16), encoded by C5DSG5_ZYGRC.
- coenzyme A + 3-oxo-cis-hexadec-9-enoyl-CoA => acetyl-CoA + cis-tetradec-7-enoyl-CoA in the peroxisome. acetyl-CoA C-acyltransferase (cis-tetradec-7-enoyl-CoA) (EC 2.3.1.16), encoded by C5DSG5_ZYGRC.
- coenzyme A + 3-oxo-cis-tetradec-7-enoyl-CoA => acetyl-CoA + cis-dodec-5-enoyl-CoA in the peroxisome. acetyl-CoA C-acyltransferase (cis-dodec-5-enoyl-CoA) (EC 2.3.1.16), encoded by C5DSG5_ZYGRC.
- coenzyme A + 3-oxo-cis-dodec-5-enoyl-CoA => acetyl-CoA + cis-dec-3-enoyl-CoA in the peroxisome. acetyl-CoA C-acyltransferase (cis-dec-3-enoyl-CoA) (EC 2.3.1.16), encoded by C5DSG5_ZYGRC.
- coenzyme A + 3-oxo-cis-octadec-9-enoyl-CoA => acetyl-CoA + cis-hexadec-7-enoyl-CoA in the peroxisome. acetyl-CoA C-acyltransferase (cis-hexadec-7-enoyl-CoA) (EC 2.3.1.16), encoded by C5DSG5_ZYGRC.
- coenzyme A + 3-oxo-cis-hexadec-7-enoyl-CoA => acetyl-CoA + cis-tetradec-5-enoyl-CoA in the peroxisome. acetyl-CoA C-acyltransferase (cis-tetradec-5-enoyl-CoA) (EC 2.3.1.16), encoded by C5DSG5_ZYGRC.
- coenzyme A + 3-oxo-cis-tetradec-5-enoyl-CoA => acetyl-CoA + cis-dodec-3-enoyl-CoA in the peroxisome. acetyl-CoA C-acyltransferase (cis-dodec-3-enoyl-CoA) (EC 2.3.1.16), encoded by C5DSG5_ZYGRC.
- (2S)-2-isopropyl-3-oxosuccinate + H+ + 2.2474e-07 prot_C5E1Q1 => 4-methyl-2-oxopentanoate + carbon dioxide in the cytoplasm. 2-oxo-4-methyl-3-carboxypentanoate decarboxylation (No1), encoded by C5E1Q1_ZYGRC.
- 4-methyl-2-oxopentanoate + L-glutamate + 2.584e-07 prot_C5E1Q1 => 2-oxoglutarate + L-leucine in the cytoplasm. leucine transaminase (reversible) (No1), encoded by C5E1Q1_ZYGRC.
- 2-oxoglutarate + gamma-aminobutyrate => L-glutamate + succinic semialdehyde in the cytoplasm. 4-aminobutyrate transaminase (EC 2.6.1.19), encoded by C5DNW2_ZYGRC.
- (S)-3-methyl-2-oxopentanoate + L-glutamate + 2.584e-07 prot_C5E1Q1 => 2-oxoglutarate + L-isoleucine in the cytoplasm. isoleucine transaminase (reversible) (No1), encoded by C5E1Q1_ZYGRC.
- 2-oxoglutarate + L-isoleucine + 2.584e-07 prot_C5E1Q1 => (S)-3-methyl-2-oxopentanoate + L-glutamate in the cytoplasm. isoleucine transaminase (No1), encoded by C5E1Q1_ZYGRC.
- 3-methyl-2-oxobutanoate + L-glutamate + 2.584e-07 prot_C5E1Q1 => 2-oxoglutarate + L-valine in the cytoplasm. valine transaminase (reversible) (No1), encoded by C5E1Q1_ZYGRC.
- 2-oxoglutarate + L-leucine + 3.0933e-07 prot_C5E1Q1 => 4-methyl-2-oxopentanoate + L-glutamate in the cytoplasm. leucine transaminase (No1), encoded by C5E1Q1_ZYGRC.
- 2-oxoglutarate + L-valine + 2.2474e-07 prot_C5E1Q1 => 3-methyl-2-oxobutanoate + L-glutamate in the cytoplasm. valine transaminase (No1), encoded by C5E1Q1_ZYGRC.
- (2S)-2-isopropyl-3-oxosuccinate [mitochondrion] + H+ [mitochondrion] + 2.2474e-07 prot_C5E1Q1 [cytoplasm] => 4-methyl-2-oxopentanoate [mitochondrion] + carbon dioxide [mitochondrion]. 2-oxo-4-methyl-3-carboxypentanoate decarboxylation (No1), encoded by C5E1Q1_ZYGRC.
- 4-methyl-2-oxopentanoate [mitochondrion] + L-glutamate [mitochondrion] + 2.584e-07 prot_C5E1Q1 [cytoplasm] => 2-oxoglutarate [mitochondrion] + L-leucine [mitochondrion]. leucine transaminase (reversible) (No1), encoded by C5E1Q1_ZYGRC.
- 2-oxoglutarate [mitochondrion] + L-isoleucine [mitochondrion] + 2.584e-07 prot_C5E1Q1 [cytoplasm] => (S)-3-methyl-2-oxopentanoate [mitochondrion] + L-glutamate [mitochondrion]. isoleucine transaminase (No1), encoded by C5E1Q1_ZYGRC.
- (S)-3-methyl-2-oxopentanoate [mitochondrion] + L-glutamate [mitochondrion] + 2.584e-07 prot_C5E1Q1 [cytoplasm] => 2-oxoglutarate [mitochondrion] + L-isoleucine [mitochondrion]. isoleucine transaminase (reversible) (No1), encoded by C5E1Q1_ZYGRC.
- 2-oxoglutarate [mitochondrion] + L-leucine [mitochondrion] + 3.0933e-07 prot_C5E1Q1 [cytoplasm] => 4-methyl-2-oxopentanoate [mitochondrion] + L-glutamate [mitochondrion]. leucine transaminase (No1), encoded by C5E1Q1_ZYGRC.
- 3-methyl-2-oxobutanoate [mitochondrion] + L-glutamate [mitochondrion] + 2.584e-07 prot_C5E1Q1 [cytoplasm] => 2-oxoglutarate [mitochondrion] + L-valine [mitochondrion]. valine transaminase, mitochondiral (reversible) (No1), encoded by C5E1Q1_ZYGRC.
- 2-oxoglutarate [mitochondrion] + H+ [mitochondrion] + lipoamide [mitochondrion] + 4.2801e-07 prot_C5DXA8 [cytoplasm] + 4.2801e-07 prot_C5DP90 [cytoplasm] + 4.2801e-07 prot_C5DY60 [cytoplasm] => carbon dioxide [mitochondrion] + S(8)-succinyldihydrolipoamide [mitochondrion]. oxoglutarate dehydrogenase (lipoamide) (No1), encoded by C5DY60_ZYGRC and C5DXA8_ZYGRC and C5DP90_ZYGRC.
- coenzyme A [mitochondrion] + S(8)-succinyldihydrolipoamide [mitochondrion] + 3.0899e-07 prot_C5DXA8 [cytoplasm] + 3.0899e-07 prot_C5DP90 [cytoplasm] + 3.0899e-07 prot_C5DY60 [cytoplasm] => dihydrolipoamide [mitochondrion] + succinyl-CoA [mitochondrion]. oxoglutarate dehydrogenase (dihydrolipoamide S-succinyltransferase) (No1), encoded by C5DY60_ZYGRC and C5DXA8_ZYGRC and C5DP90_ZYGRC.
- dihydrolipoamide + NAD => pmet_r_0505 in the mitochondrion. glycine-cleavage complex (lipoamide) (arm), encoded by (C5DSK7_ZYGRC and C5DPI0_ZYGRC and C5DXA8_ZYGRC and C5E4R6_ZYGRC) or (C5DY60_ZYGRC and C5DXA8_ZYGRC and C5DP90_ZYGRC).
- 3.0899e-07 prot_C5DPI0 [cytoplasm] + 3.0899e-07 prot_C5DSK7 [cytoplasm] + 3.0899e-07 prot_C5DXA8 [cytoplasm] + 3.0899e-07 prot_C5E4R6 [cytoplasm] + pmet_r_0505 [mitochondrion] => H+ [mitochondrion] + lipoamide [mitochondrion] + NADH [mitochondrion]. glycine-cleavage complex (lipoamide) (No1), encoded by C5DSK7_ZYGRC and C5DPI0_ZYGRC and C5DXA8_ZYGRC and C5E4R6_ZYGRC.
- H+ [mitochondrion] + L-glycine [mitochondrion] + lipoamide [mitochondrion] + 4.2801e-07 prot_C5DPI0 [cytoplasm] + 4.2801e-07 prot_C5DSK7 [cytoplasm] + 4.2801e-07 prot_C5DXA8 [cytoplasm] + 4.2801e-07 prot_C5E4R6 [cytoplasm] => carbon dioxide [mitochondrion] + S(8)-aminomethyldihydrolipoamide [mitochondrion]. glycine-cleavage complex (lipoamide) (No1), encoded by C5DSK7_ZYGRC and C5DPI0_ZYGRC and C5DXA8_ZYGRC and C5E4R6_ZYGRC.
- S(8)-aminomethyldihydrolipoamide [mitochondrion] + THF [mitochondrion] + 3.0899e-07 prot_C5DPI0 [cytoplasm] + 3.0899e-07 prot_C5DSK7 [cytoplasm] + 3.0899e-07 prot_C5DXA8 [cytoplasm] + 3.0899e-07 prot_C5E4R6 [cytoplasm] => 5,10-methylenetetrahydrofolate [mitochondrion] + ammonium [mitochondrion] + dihydrolipoamide [mitochondrion]. glycine-cleavage system (lipoamide) (No1), encoded by C5DSK7_ZYGRC and C5DPI0_ZYGRC and C5DXA8_ZYGRC and C5E4R6_ZYGRC.
- 3.0899e-07 prot_C5DXA8 [cytoplasm] + pmet_r_0505 [mitochondrion] + 3.0899e-07 prot_C5DP90 [cytoplasm] + 3.0899e-07 prot_C5DY60 [cytoplasm] => H+ [mitochondrion] + lipoamide [mitochondrion] + NADH [mitochondrion]. glycine-cleavage complex (lipoamide) (No2), encoded by C5DY60_ZYGRC and C5DXA8_ZYGRC and C5DP90_ZYGRC.
- 2-oxoglutarate [mitochondrion] + L-valine [mitochondrion] + 2.2474e-07 prot_C5E1Q1 [cytoplasm] => 3-methyl-2-oxobutanoate [mitochondrion] + L-glutamate [mitochondrion]. valine transaminase, mitochondiral (No1), encoded by C5E1Q1_ZYGRC.
- L-glycine [mitochondrion] + NAD [mitochondrion] + THF [mitochondrion] + 3.0899e-07 prot_C5DPI0 [cytoplasm] + 3.0899e-07 prot_C5DSK7 [cytoplasm] + 3.0899e-07 prot_C5DXA8 [cytoplasm] + 3.0899e-07 prot_C5E4R6 [cytoplasm] => 5,10-methylenetetrahydrofolate [mitochondrion] + ammonium [mitochondrion] + carbon dioxide [mitochondrion] + NADH [mitochondrion]. glycine cleavage system (No1), encoded by C5DSK7_ZYGRC and C5DPI0_ZYGRC and C5DXA8_ZYGRC and C5E4R6_ZYGRC.
- coenzyme A [mitochondrion] + NAD [mitochondrion] + pyruvate [mitochondrion] + 3.9739e-06 prot_C5DXA8 [cytoplasm] + 3.9739e-06 prot_C5DP81 [cytoplasm] + 3.9739e-06 prot_C5DQ72 [cytoplasm] + 3.9739e-06 prot_C5DSP9 [cytoplasm] => acetyl-CoA [mitochondrion] + carbon dioxide [mitochondrion] + NADH [mitochondrion]. pyruvate dehydrogenase (No1), encoded by C5DQ72_ZYGRC and C5DSP9_ZYGRC and C5DXA8_ZYGRC and C5DP81_ZYGRC.
- 2 acetyl-CoA => acetoacetyl-CoA + coenzyme A in the mitochondrion. acetyl-CoA C-acetyltransferase (EC 2.3.1.9), encoded by C5DPE5_ZYGRC.
- acetoacetyl-CoA + coenzyme A => 2 acetyl-CoA in the mitochondrion. acetyl-CoA C-acetyltransferase (reversible) (EC 2.3.1.9), encoded by C5DPE5_ZYGRC.
- acetoacetyl-CoA [mitochondrion] + acetyl-CoA [mitochondrion] + H2O [mitochondrion] + 0.0041646 prot_C5DP64 [cytoplasm] => 3-hydroxy-3-methylglutaryl-CoA [mitochondrion] + coenzyme A [mitochondrion] + H+ [mitochondrion]. hydroxymethylglutaryl CoA synthase (No1), encoded by C5DP64_ZYGRC.
- 5,10-methenyl-THF [mitochondrion] + H2O [mitochondrion] + 3.0899e-07 prot_C5DPI0 [cytoplasm] + 3.0899e-07 prot_C5DSK7 [cytoplasm] + 3.0899e-07 prot_C5DXA8 [cytoplasm] + 3.0899e-07 prot_C5E4R6 [cytoplasm] => 5-formyltetrahydrofolic acid [mitochondrion] + H+ [mitochondrion]. tetrahydrofolate aminomethyltransferase (No1), encoded by C5DSK7_ZYGRC and C5DPI0_ZYGRC and C5DXA8_ZYGRC and C5E4R6_ZYGRC.
- 2 acetyl-CoA => acetoacetyl-CoA + coenzyme A in the cytoplasm. acetyl-CoA C-acetyltransferase (EC 2.3.1.9), encoded by C5DPE5_ZYGRC.
- acetoacetyl-CoA + coenzyme A => 2 acetyl-CoA in the cytoplasm. acetyl-CoA C-acetyltransferase (reversible) (EC 2.3.1.9), encoded by C5DPE5_ZYGRC.
- acetoacetyl-CoA + acetyl-CoA + H2O + 0.0041646 prot_C5DP64 => 3-hydroxy-3-methylglutaryl-CoA + coenzyme A + H+ in the cytoplasm. hydroxymethylglutaryl CoA synthase (No1), encoded by C5DP64_ZYGRC.
- H+ [mitochondrion] + L-glycine [mitochondrion] + lipoylprotein [mitochondrion] + 3.0899e-07 prot_C5DPI0 [cytoplasm] + 3.0899e-07 prot_C5DSK7 [cytoplasm] + 3.0899e-07 prot_C5DXA8 [cytoplasm] + 3.0899e-07 prot_C5E4R6 [cytoplasm] => carbon dioxide [mitochondrion] + S(8)-aminomethyldihydrolipoylprotein [mitochondrion]. glycine-cleavage complex (lipoylprotein) (No1), encoded by C5DSK7_ZYGRC and C5DPI0_ZYGRC and C5DXA8_ZYGRC and C5E4R6_ZYGRC.
- S(8)-aminomethyldihydrolipoylprotein [mitochondrion] + THF [mitochondrion] + 3.0899e-07 prot_C5DPI0 [cytoplasm] + 3.0899e-07 prot_C5DSK7 [cytoplasm] + 3.0899e-07 prot_C5DXA8 [cytoplasm] + 3.0899e-07 prot_C5E4R6 [cytoplasm] => 5,10-methylenetetrahydrofolate [mitochondrion] + ammonium [mitochondrion] + dihydrolipoylprotein [mitochondrion]. glycine-cleavage complex (lipoylprotein) (No1), encoded by C5DSK7_ZYGRC and C5DPI0_ZYGRC and C5DXA8_ZYGRC and C5E4R6_ZYGRC.
- dihydrolipoylprotein [mitochondrion] + NAD [mitochondrion] + 3.0899e-07 prot_C5DPI0 [cytoplasm] + 3.0899e-07 prot_C5DSK7 [cytoplasm] + 3.0899e-07 prot_C5DXA8 [cytoplasm] + 3.0899e-07 prot_C5E4R6 [cytoplasm] => H+ [mitochondrion] + lipoylprotein [mitochondrion] + NADH [mitochondrion]. glycine-cleavage complex (lipoylprotein) (No1), encoded by C5DSK7_ZYGRC and C5DPI0_ZYGRC and C5DXA8_ZYGRC and C5E4R6_ZYGRC.

Genes: C5DNW2_ZYGRC, C5DSG5_ZYGRC, C5DPE5_ZYGRC, C5DSI8_ZYGRC, C5DTH7_ZYGRC, C5E1Q1_ZYGRC, C5DSK7_ZYGRC, C5DPI0_ZYGRC, C5DXA8_ZYGRC, C5E4R6_ZYGRC, C5DY60_ZYGRC, C5DP90_ZYGRC, C5DP64_ZYGRC, C5DQ72_ZYGRC, C5DSP9_ZYGRC, C5DP81_ZYGRC